Organism: Solanum tuberosum
Source: MapMan bin assignment (Mercator4 v7, UniTato)

Component *(NRP-ABCDE6) (1):
Soltu.DM.09G002460

Component *(NRP-ABCDE8) (2):
Soltu.DM.01G029160, Soltu.DM.03G002760

Component *(NRP-ABCDE10) (3):
Soltu.DM.06G033660 Sotub04g018700 Sotub04g018710

Component *(NRP-ABCDE12) (1):
PGSC0003DMG400021289

MapMan bin: RNA biosynthesis > DNA-dependent RNA polymerase complexes > RNA polymerase I/II/III/IV/V shared components
Identifier: 14.1.6
Parent bin: RNA biosynthesis > DNA-dependent RNA polymerase complexes
Child terms with annotated genes: RNA biosynthesis > DNA-dependent RNA polymerase complexes > RNA polymerase I/II/III/IV/V shared components > component *(NRP-ABCDE6) (1); RNA biosynthesis > DNA-dependent RNA polymerase complexes > RNA polymerase I/II/III/IV/V shared components > component *(NRP-ABCDE8) (2); RNA biosynthesis > DNA-dependent RNA polymerase complexes > RNA polymerase I/II/III/IV/V shared components > component *(NRP-ABCDE10) (3); RNA biosynthesis > DNA-dependent RNA polymerase complexes > RNA polymerase I/II/III/IV/V shared components > component *(NRP-ABCDE12) (1)
